Cytoskeleton organisation > microfilament network > actin polymerisation > Arp2/3 actin polymerization initiation complex > component Arp3
Lotus japonicus, MapMan bin assignment (PLAZA 5.0)

Identifier: 20.2.2.1.2
Parent bin: Cytoskeleton organisation > microfilament network > actin polymerisation > Arp2/3 actin polymerization initiation complex

Genes assigned to this bin (1):
- Lj4g0001543
